ABC transporters - Chromobacterium haemolyticum
KEGG pathway chae02010
Organism: Chromobacterium haemolyticum (Prokaryotes > Bacteria > Betaproteobacteria > Chromobacterium)
The steps and any description are KEGG's general ones. This genome's genes are matched to them by orthology.
Class: Environmental Information Processing > Membrane transport

[Interactions and regulation (reference wiring, genes placed by orthology)]
  Sulfate/Thiosulfate is linked to the complex of cysA + cysW + CH06BL_02790 [cysU] + cysP (relation type not given).
  Orthophosphate is linked to the complex of pstB + pstA + pstC + pstS (relation type not given).
  L-Lysine/L-Arginine/L-Ornithine is linked to the complex of CH06BL_40550 [argT] + hisQ/CH06BL_23520 [hisQ] + aotM/CH06BL_40530 [hisM] + hisP (relation type not given).
  Orthophosphoric monoester is linked to the complex of phnC1 + phnE + CH06BL_34770 [phnD] (relation type not given).
  L-Histidine is linked to the complex of hisP + hisQ/CH06BL_23520 [hisQ] + aotM/CH06BL_40530 [hisM] + CH06BL_23530 [hisJ] (relation type not given).
  Capsular polysaccharide is linked to the complex of kpsM + kpsT + kpsE (relation type not given).
  Taurine is linked to the complex of tauB + CH06BL_00640 [tauC] + CH06BL_00620 [tauA] (relation type not given).
  L-Glutamate/L-Aspartate is linked to the complex of CH06BL_01950 [gltL] + CH06BL_01930 [gltJ] + CH06BL_01940 [gltK] + CH06BL_01920 [gltI] (relation type not given).
  Spermidine/Putrescine is linked to the complex of potA2 + potB + potC + potD (relation type not given).
  Thiamine is linked to the complex of CH06BL_28000 [thiQ] + CH06BL_28010 [thiP] + CH06BL_28030 [thiB] (relation type not given).
  Fe3+ is linked to the complex of CH06BL_10890 [afuC]/CH06BL_30860 [afuC]/CH06BL_32390 [afuC] + CH06BL_10880 [afuB]/CH06BL_30850 [afuB]/CH06BL_32400 [afuB] + CH06BL_10870 [afuA]/CH06BL_30870 [afuA]/CH06BL_32410 [afuA] (relation type not given).
  Molybdate is linked to the complex of modC + modA/modB (relation type not given).
  L-Cystine is linked to the complex of CH06BL_39840 [tcyB] + CH06BL_39850 [tcyA] (relation type not given).
  Lipoprotein is linked to the complex of lolD + CH06BL_20860 [lolC_E_F] (relation type not given).
  Putrescine is linked to the complex of potI + potA-1/potG + potF/potD-2 + potH (relation type not given).
  L-Arginine/L-Ornithine is linked to the complex of aotP + aotQ + aotM + CH06BL_33170 [aotJ] (relation type not given).
  Lipopolysaccharide is linked to the complex of CH06BL_08390 [lptB] + CH06BL_17570 [lptG] + CH06BL_17580 [lptF] (relation type not given).
  Maltose/Maltodextrin is linked to CH06BL_30760 [malK]/CH06BL_46780 [malK] (relation type not given).
  Betaine/Choline/L-Proline is linked to the complex of CH06BL_23320 [opuA] + CH06BL_23330 [opuBD]/CH06BL_23350 [opuBD] + CH06BL_23340 [opuC] (relation type not given).
  Galactose oligosaccharide/Cyclomaltodextrin/Maltodextrin is linked to CH06BL_30760 [malK]/CH06BL_46780 [malK] (relation type not given).
  L-Valine/L-Leucine/L-Isoleucine is linked to the complex of CH06BL_32880 [livF] + CH06BL_32890 [livG] + CH06BL_32900 [livM] + CH06BL_32910 [livH] + CH06BL_13080 [livK] group (CH06BL_13080 [livK], CH06BL_20200 [livK], CH06BL_28160 [livK], CH06BL_28180 [livK]) (relation type not given).
  Mannitol/D-Sorbitol is linked to the complex of CH06BL_30760 [malK]/CH06BL_46780 [malK] + CH06BL_30740 [smoG] + CH06BL_30730 [smoF] + CH06BL_30720 [smoE] (relation type not given).
  D-Methionine is linked to the complex of metN/CH06BL_20080 [metN] + CH06BL_04450 [metI]/CH06BL_20090 [metI] + CH06BL_04460 [metQ]/CH06BL_20100 [metQ] (relation type not given).
  Urea is linked to the complex of CH06BL_18690 [urtE] + CH06BL_18680 [urtD] + CH06BL_18670 [urtC] + CH06BL_18660 [urtB] + CH06BL_18650 [urtA] (relation type not given).
  Oligopeptide is linked to the complex of oppF + oppD + oppC + oppB + oppA (relation type not given).
  Dipeptide/Heme/5-Aminolevulinate is linked to the complex of dppF + CH06BL_35780 [dppD] + dppC + CH06BL_35800 [dppB] + dppA group (dppA, CH06BL_10830 [dppA], CH06BL_23440 [dppA], CH06BL_35810 [dppA]) (relation type not given).
  alpha,alpha-Trehalose/Maltose is linked to CH06BL_30760 [malK]/CH06BL_46780 [malK] (relation type not given).
  Chitobiose is linked to the complex of CH06BL_27390 [chiG]/CH06BL_46760 [chiG] + CH06BL_27380 [chiF]/CH06BL_46750 [chiF] + CH06BL_27370 [chiE]/CH06BL_46740 [chiE] (relation type not given).
  Phospholipid is linked to the complex of CH06BL_44570 [mlaF] + CH06BL_44580 [mlaE] + CH06BL_44600 [mlaC] + CH06BL_44590 [mlaD] + CH06BL_44610 [mlaB] (relation type not given).
  Adenosine/Inosine/Uridine is linked to the complex of CH06BL_19120 [bmpA]/CH06BL_24480 [bmpA] + CH06BL_19150 [nupC] + CH06BL_19130 [nupA] + CH06BL_19140 [nupB] (relation type not given).
  AI-2/D-Ribose/D-Xylose is linked to the complex of rbsA + CH06BL_27630 [rbsC] + rbsB/CH06BL_27130 [rbsB]/CH06BL_46130 [rbsB] (relation type not given).
  Xylitol is linked to the complex of CH06BL_31570 [xltA] + rbsC + CH06BL_31550 [xltC] (relation type not given).

[Genes]
  cysP (CH06BL_02780): sulfate ABC transporter substrate-binding protein [K02048]
  cysP (CH06BL_46150): sulfate ABC transporter substrate-binding protein [K23163]
  CH06BL_02790: sulfate ABC transporter permease [K02046]
  cysW (CH06BL_02800): sulfate ABC transporter permease subunit CysW [K02047]
  cysA (CH06BL_02810): sulfate/thiosulfate import ATP-binding protein CysA [K02045; EC 7.3.2.3]
  CH06BL_00620: taurine-binding protein [K15551]
  CH06BL_00640: taurine ABC transporter permease [K15552]
  tauB (CH06BL_00630): taurine import ATP-binding protein TauB [K10831; EC 7.6.2.7]
  modA (CH06BL_06450): molybdate ABC transporter substrate-binding protein [K02020]
  modB (CH06BL_31460): molybdate ABC transporter substrate-binding protein [K02020]
  modC (CH06BL_06440): molybdenum ABC transporter permease subunit [K02018]
  CH06BL_10870: ABC transporter substrate-binding protein [K02012]
  CH06BL_30870: putative 2-aminoethylphosphonate ABC transporter substrate-binding protein [K02012]
  CH06BL_32410: putative binding protein component of ABC iron transporter [K02012]
  CH06BL_10880: ABC transporter permease [K02011]
  CH06BL_30850: ABC transporter permease [K02011]
  CH06BL_32400: iron ABC transporter permease [K02011]
  CH06BL_10890: ABC transporter ATP-binding protein [K02010; EC 7.2.2.7]
  CH06BL_30860: ABC transporter ATP-binding protein [K02010; EC 7.2.2.7]
  CH06BL_32390: ABC transporter ATP-binding protein [K02010; EC 7.2.2.7]
  CH06BL_28030: thiamine ABC transporter substrate-binding protein [K02064]
  CH06BL_28010: ABC transporter permease [K02063]
  CH06BL_28000: ABC transporter ATP-binding protein [K02062; EC 7.6.2.15]
  potD (CH06BL_03500): polyamine transporter PotD [K11069]
  potD (CH06BL_05030): polyamine transporter PotD [K11069]
  potD (CH06BL_36720): polyamine transporter PotD [K11069]
  potC (CH06BL_05020): polyamine transporter PotC [K11070]
  potB (CH06BL_05010): polyamine transporter PotB [K11071]
  potA2 (CH06BL_05000): spermidine/putrescine import ATP-binding protein PotA 2 [K11072; EC 7.6.2.11]
  potF (CH06BL_16380): putrescine-binding periplasmic protein [K11073]
  potD-2 (CH06BL_19290): putrescine-binding periplasmic protein [K11073]
  potF (CH06BL_26910): putrescine-binding periplasmic protein [K11073]
  potI (CH06BL_16340): putrescine ABC transporter permease [K11074]
  potI (CH06BL_26890): putrescine ABC transporter permease [K11074]
  potH (CH06BL_16350): putrescine ABC transporter permease [K11075]
  potH (CH06BL_26900): putrescine ABC transporter permease [K11075]
  potA-1 (CH06BL_11390): polyamine-transporting ATPase [K11076; EC 7.6.2.16]
  potG (CH06BL_16360): polyamine-transporting ATPase [K11076; EC 7.6.2.16]
  CH06BL_23340: glycine/betaine ABC transporter substrate-binding protein [K05845]
  CH06BL_23330: choline ABC transporter permease [K05846]
  CH06BL_23350: glycine/betaine ABC transporter permease [K05846]
  CH06BL_23320: glycine/betaine ABC transporter ATP-binding protein [K05847; EC 7.6.2.9]
  CH06BL_30760: sugar ABC transporter ATP-binding protein [K10111; EC 7.5.2.-]
  CH06BL_46780: sugar ABC transporter ATP-binding protein [K10111; EC 7.5.2.-]
  CH06BL_30720: maltose ABC transporter substrate-binding protein [K10227]
  CH06BL_30730: sugar ABC transporter permease [K10228]
  CH06BL_30740: ABC transporter permease [K10229]
  CH06BL_27370: sugar ABC transporter substrate-binding protein [K17244]
  CH06BL_46740: sugar ABC transporter substrate-binding protein [K17244]
  CH06BL_27380: lactose ABC transporter permease [K17245]
  CH06BL_46750: lactose ABC transporter permease [K17245]
  CH06BL_27390: lactose ABC transporter permease [K17246]
  CH06BL_46760: ABC transporter permease [K17246]
  CH06BL_44600: toluene tolerance family protein [K07323]
  CH06BL_44590: outer membrane lipid asymmetry maintenance protein MlaD [K02067]
  CH06BL_44580: ABC transporter permease [K02066]
  CH06BL_44610: hypothetical protein [K07122]
  CH06BL_44570: ABC transporter ATP-binding protein [K02065]
  CH06BL_19120: BMP family ABC transporter substrate-binding protein [K07335]
  CH06BL_24480: BMP family ABC transporter substrate-binding protein [K07335]
  CH06BL_19140: ABC transporter permease [K23535]
  CH06BL_19150: ABC transporter permease [K23536]
  CH06BL_19130: heme ABC transporter ATP-binding protein [K23537]
  CH06BL_27130: sugar ABC transporter substrate-binding protein [K10439]
  rbsB (CH06BL_27620): D-ribose ABC transporter substrate-binding protein [K10439]
  CH06BL_46130: sugar ABC transporter substrate-binding protein [K10439]
  CH06BL_27630: ribose ABC transporter permease [K10440]
  rbsA (CH06BL_27640): ribose import ATP-binding protein RbsA [K10441; EC 7.5.2.7]
  rbsD (CH06BL_27650): D-ribose pyranase [K06726; EC 5.4.99.62]
  CH06BL_31550: ribose ABC transporter substrate-binding protein [K17205]
  rbsC (CH06BL_31560): ribose ABC transporter permease [K17206]
  CH06BL_31570: ribose ABC transporter ATP-binding protein [K17207]
  pstS (CH06BL_36600): phosphate-binding protein PstS [K02040]
  pstC (CH06BL_36610): phosphate transport system permease protein [K02037]
  pstA (CH06BL_36620): phosphate transport system permease protein PstA [K02038]
  pstB (CH06BL_36630): phosphate import ATP-binding protein PstB [K02036; EC 7.3.2.1]
  CH06BL_34770: putative selenate ABC transporter substrate-binding protein [K02044]
  phnE (CH06BL_34790): phosphonate ABC transporter, permease protein PhnE [K02042]
  phnC1 (CH06BL_34780): phosphonates import ATP-binding protein PhnC 1 [K02041; EC 7.3.2.2]
  CH06BL_40550: ABC transporter substrate-binding protein [K10013]
  aotM (CH06BL_23510): arginine/ornithine transporter AotM [K10015]
  CH06BL_40530: histidine/lysine/arginine/ornithine ABC transporter permease HisM [K10015]
  CH06BL_23520: histidine/lysine/arginine/ornithine ABC transporter permease HisQ [K10016]
  hisQ (CH06BL_40540): histidine ABC transporter permease [K10016]
  hisP (CH06BL_40520): histidine/lysine/arginine/ornithine ABC transporter ATP-binding protein HisP [K10017; EC 7.4.2.1]
  CH06BL_23530: ABC transporter substrate-binding protein [K10014]
  CH06BL_01920: amino acid ABC transporter substrate-binding protein [K10001]
  CH06BL_01940: amino acid ABC transporter permease [K10002]
  CH06BL_01930: amino acid ABC transporter permease [K10003]
  CH06BL_01950: amino acid ABC transporter ATP-binding protein [K10004; EC 7.4.2.1]
  CH06BL_39850: cysteine ABC transporter [K02424]
  CH06BL_39840: cysteine ABC transporter [K10009]
  CH06BL_33170: ABC transporter substrate-binding protein [K10022]
  aotM (CH06BL_33190): arginine/ornithine transporter AotM [K10023]
  aotQ (CH06BL_33180): arginine/ornithine transporter AotQ [K10024]
  aotP (CH06BL_33200): arginine/ornithine transport ATP-binding protein AotP [K10025; EC 7.4.2.1]
  CH06BL_13080: branched chain amino acid ABC transporter substrate-binding protein [K01999]
  CH06BL_20200: branched chain amino acid ABC transporter substrate-binding protein [K01999]
  CH06BL_28160: branched chain amino acid ABC transporter substrate-binding protein [K01999]
  CH06BL_28180: branched chain amino acid ABC transporter substrate-binding protein [K01999]
  CH06BL_32910: branched-chain amino acid ABC transporter permease [K01997]
  CH06BL_32900: ABC transporter ATP-binding protein [K01998]
  CH06BL_32890: ABC transporter ATP-binding protein [K01995]
  CH06BL_32880: ABC transporter ATP-binding protein [K01996]
  CH06BL_04460: TonB-dependent receptor [K02073]
  CH06BL_20100: lipoprotein [K02073]
  CH06BL_04450: ABC transporter permease [K02072]
  CH06BL_20090: ABC transporter permease [K02072]
  metN (CH06BL_04440): methionine import ATP-binding protein MetN [K02071]
  CH06BL_20080: ABC transporter ATP-binding protein [K02071]
  CH06BL_18650: urea ABC transporter substrate-binding protein [K11959]
  CH06BL_18660: ABC transporter permease [K11960]
  CH06BL_18670: ABC transporter permease [K11961]
  CH06BL_18680: ABC transporter ATP-binding protein [K11962]
  CH06BL_18690: ABC transporter ATP-binding protein [K11963]
  oppA (CH06BL_42650): peptide ABC transporter substrate-binding protein [K15580]
  oppB (CH06BL_42640): peptide ABC transporter permease [K15581]
  oppC (CH06BL_42630): peptide ABC transporter permease [K15582]
  oppD (CH06BL_42620): peptide ABC transporter ATP-binding protein [K15583]
  oppF (CH06BL_42610): oligopeptide transport ATP-binding protein OppF [K10823]
  CH06BL_10830: ABC transporter substrate-binding protein [K12368]
  CH06BL_23440: ABC transporter substrate-binding protein [K12368]
  dppA (CH06BL_24330): periplasmic dipeptide transporter [K12368]
  CH06BL_35810: ABC transporter substrate-binding protein [K12368]
  CH06BL_35800: peptide ABC transporter permease [K12369]
  dppC (CH06BL_35790): peptide ABC transporter permease [K12370]
  CH06BL_35780: ABC transporter ATP-binding protein [K12371]
  dppF (CH06BL_35770): ABC transporter ATP-binding protein [K12372]
  kpsE (CH06BL_44130): capsule polysaccharide transporter [K10107]
  kpsM (CH06BL_44110): transport permease protein [K09688]
  kpsT (CH06BL_44120): ABC transporter ATP-binding protein [K09689; EC 7.6.2.12]
  CH06BL_20860: lipoprotein-releasing system protein LolC [K09808]
  lolD (CH06BL_20870): lipoprotein-releasing system ATP-binding protein LolD [K09810; EC 7.6.2.-]
  CH06BL_17580: LPS export ABC transporter permease LptF [K07091]
  CH06BL_17570: LPS export ABC transporter permease LptG [K11720]
  CH06BL_08390: ABC transporter ATP-binding protein [K06861; EC 7.5.2.5]
  CH06BL_03590: cell division protein FtsX [K09811]
  ftsE (CH06BL_03600): ABC transporter ATP-binding protein [K09812]
  CH06BL_00150: ABC transporter ATP-binding protein [K14698; EC 7.-.-.-]
  CH06BL_00160: ABC transporter ATP-binding protein [K14699; EC 7.-.-.-]
  msbA (CH06BL_40920): lipid [K11085; EC 7.5.2.6]
  CH06BL_43440: multidrug ABC transporter permease/ATP-binding protein [K18889]
  CH06BL_43450: multidrug ABC transporter ATP-binding protein [K18890]
  CH06BL_28090: peptidase C39 [K11004]
  CH06BL_19890: metal ABC transporter permease [K24821]
  CH06BL_40020: ABC transporter ATP-binding protein [K18893]
  macB (CH06BL_28130): macrolide export ATP-binding/permease protein MacB [K05685; EC 7.6.2.-]
